Transport, periplasmatic in Capnocytophaga granulosa ATCC 51502
Subsystem of AGORA2 Capnocytophaga granulosa ATCC 51502, a genome-scale metabolic model of Capnocytophaga granulosa ATCC 51502, version 2.01. It holds 183 reactions.

1. meso-2,6-Diaminoheptanedioate diffusion extracellular to periplasm (26DAP_Mtex)
   meso-2,6-Diaminoheptanedioate [extracellular space] <=> meso-2,6-Diaminoheptanedioate [periplasm]

2. M-diaminopimelic acid ABC transport, periplasmatic (DAPabcpp)
   meso-2,6-Diaminoheptanedioate [periplasm] + ATP [cytosol] + H2O [cytosol] => meso-2,6-Diaminoheptanedioate [cytosol] + ADP [cytosol] + H+ [cytosol] + phosphate [cytosol]

3. 2-Demethylmenaquinone 8 diffusion extracellular to periplasm (2DMMQ8tex)
   2-Demethylmenaquinone 8 [extracellular space] <=> 2-Demethylmenaquinone 8 [periplasm]

4. 2-Demethylmenaquinone 8 uptake via ABC transporter, periplasmatic (2DMMQ8abcpp)
   2-Demethylmenaquinone 8 [periplasm] + ATP [cytosol] + H2O [cytosol] => 2-Demethylmenaquinone 8 [cytosol] + ADP [cytosol] + H+ [cytosol] + phosphate [cytosol]

5. 4-Aminobenzoate diffusion extracellular to periplasm (4ABZtex)
   4-Aminobenzoate [extracellular space] <=> 4-Aminobenzoate [periplasm]

6. 4-aminobenzoic acid transport via proton symport, periplasmatic (4ABZt2pp)
   4-Aminobenzoate [periplasm] + H+ [periplasm] => 4-Aminobenzoate [cytosol] + H+ [cytosol]

7. 7-Aminoclonazepam diffusion extracellular to periplasm (7A_CZPtex)
   7-Aminoclonazepam [extracellular space] <=> 7-Aminoclonazepam [periplasm]

8. 7-Aminoclonazepam transport, reversible, hypothetical reaction, periplasmatic (t7ACZPpp)
   7-Aminoclonazepam [periplasm] <=> 7-Aminoclonazepam [cytosol]

9. acetate diffusion extracellular to periplasm (ACtex)
   Acetate [extracellular space] <=> Acetate [periplasm]

10. acetate transporter, periplasmatic (ACtrpp)
   Acetate [periplasm] <=> Acetate [cytosol]

11. Adenosine diffusion extracellular to periplasm (ADNtex)
   Adenosine [extracellular space] <=> Adenosine [periplasm]

12. Adenosine Transport Cnt3, periplasmatic (ADNCNT3tcpp)
   Adenosine [periplasm] + H+ [periplasm] <=> Adenosine [cytosol] + H+ [cytosol]

13. L-alanine diffusion extracellular to periplasm (ALA_Ltex)
   L-alanine [extracellular space] <=> L-alanine [periplasm]

14. L-Alanine Reversible Transport via Proton Symport, periplasmatic (ALAt2rpp)
   L-alanine [periplasm] + H+ [periplasm] <=> L-alanine [cytosol] + H+ [cytosol]

15. 7-Amino Nitrozepam diffusion extracellular to periplasm (ANZPtex)
   7-Amino Nitrozepam [extracellular space] <=> 7-Amino Nitrozepam [periplasm]

16. 7-Amino Nitrozepam transport, reversible, hypothetical reaction, periplasmatic (tANZPpp)
   7-Amino Nitrozepam [periplasm] <=> 7-Amino Nitrozepam [cytosol]

17. L-arginine diffusion extracellular to periplasm (ARG_Ltex)
   L-arginine [extracellular space] <=> L-arginine [periplasm]

18. L arginine transport in via proton symport, periplasmatic (ARGt2pp)
   L-arginine [periplasm] + H+ [periplasm] => L-arginine [cytosol] + H+ [cytosol]

19. Y+Lat2 Utilized Transport, periplasmatic (r1667pp)
   L-arginine [periplasm] + Ornithine [cytosol] <=> L-arginine [cytosol] + Ornithine [periplasm]

20. Ornithine diffusion extracellular to periplasm (ORNtex)
   Ornithine [extracellular space] <=> Ornithine [periplasm]

21. Brivudine diffusion extracellular to periplasm (BRVtex)
   Brivudine [extracellular space] <=> Brivudine [periplasm]

22. Brivudine transport in via proton symport, periplasmatic (BRVt2pp)
   Brivudine [periplasm] + H+ [periplasm] => Brivudine [cytosol] + H+ [cytosol]

23. (E)-5-(2-Bromovinyl)Uracil export, periplasmatic (BVUtepp)
   (E)-5-(2-Bromovinyl)Uracil [cytosol] => (E)-5-(2-Bromovinyl)Uracil [periplasm]

24. (E)-5-(2-Bromovinyl)Uracil diffusion extracellular to periplasm (BVUtex)
   (E)-5-(2-Bromovinyl)Uracil [extracellular space] <=> (E)-5-(2-Bromovinyl)Uracil [periplasm]

25. calcium(2+) diffusion extracellular to periplasm (CA2tex), EC 3.6.3.8
   calcium(2+) [extracellular space] <=> calcium(2+) [periplasm]

26. Calcium transport via proton antiport, irreversible, periplasmatic (CAt4ipp)
   calcium(2+) [periplasm] + H+ [cytosol] => calcium(2+) [cytosol] + H+ [periplasm]

27. cadmium transport out via ABC system, periplasmatic (CD2abc1pp)
   ATP [cytosol] + Cadmium [cytosol] + H2O [cytosol] => ADP [cytosol] + Cadmium [periplasm] + H+ [cytosol] + phosphate [cytosol]

28. cadmium transport out via antiport, reversible, periplasmatic (CD2t6rpp)
   Cadmium [cytosol] + H+ [periplasm] + potassium [periplasm] <=> Cadmium [periplasm] + H+ [cytosol] + potassium [cytosol]

29. Cadmium diffusion extracellular to periplasm (CD2tex)
   Cadmium [extracellular space] <=> Cadmium [periplasm]

30. potassium transport via uniport reversible (facilitated diffusion), periplasmatic (Kt1rpp)
   potassium [periplasm] <=> potassium [cytosol]

31. potassium proton antiporter irreversible, periplasmatic (Kt3pp)
   H+ [periplasm] + potassium [cytosol] => H+ [cytosol] + potassium [periplasm]

32. potassium diffusion extracellular to periplasm (Ktex)
   potassium [extracellular space] <=> potassium [periplasm]

33. ZN2t4, periplasmatic (ZN2t4pp)
   H+ [periplasm] + potassium [periplasm] + Zinc [cytosol] <=> H+ [cytosol] + potassium [cytosol] + Zinc [periplasm]

34. Zinc diffusion extracellular to periplasm (ZN2tex)
   Zinc [extracellular space] <=> Zinc [periplasm]

35. L-cysteinylglycine diffusion extracellular to periplasm (CGLYtex)
   L-cysteinylglycine [extracellular space] <=> L-cysteinylglycine [periplasm]

36. Cys-Gly Transport in via Proton Symport, periplasmatic (CGLYt3_2_pp)
   L-cysteinylglycine [periplasm] + 2 H+ [periplasm] => L-cysteinylglycine [cytosol] + 2 H+ [cytosol]

37. Chloramphenicol diffusion extracellular to periplasm (CHLPHNCLtex)
   Chloramphenicol [extracellular space] <=> Chloramphenicol [periplasm]

38. Chloramphenicol transport, reversible, hypothetical reaction, periplasmatic (tCAPpp)
   Chloramphenicol [periplasm] <=> Chloramphenicol [cytosol]

39. Chloride diffusion extracellular to periplasm (CLtex)
   Chloride [extracellular space] <=> Chloride [periplasm]

40. Major Facilitator(MFS) TCDB:2.A.1.14.6, periplasmatic (r2137pp)
   Chloride [periplasm] <=> Chloride [cytosol]

41. carbon dioxide diffusion extracellular to periplasm (CO2tex)
   CO2 [extracellular space] <=> CO2 [periplasm]

42. CO2 Transporter via Diffusion, periplasmatic (CO2tpp)
   CO2 [periplasm] <=> CO2 [cytosol]

43. Co2+ diffusion extracellular to periplasm (COBALT2tex)
   Co2+ [extracellular space] <=> Co2+ [periplasm]

44. cobalt transport in/out via permease (no H+), periplasmatic (COBALTt5pp)
   Co2+ [cytosol] <=> Co2+ [periplasm]

45. Cu2+ diffusion extracellular to periplasm (CU2tex)
   Cu2+ [extracellular space] <=> Cu2+ [periplasm]

46. Copper transport via ABC system, periplasmatic (Cuabcpp)
   ATP [cytosol] + Cu2+ [periplasm] + H2O [cytosol] => ADP [cytosol] + Cu2+ [cytosol] + H+ [cytosol] + phosphate [cytosol]

47. Copper export via ATPase, periplasmatic (Cut1pp)
   ATP [cytosol] + Cu2+ [cytosol] + H2O [cytosol] => ADP [cytosol] + Cu2+ [periplasm] + H+ [cytosol] + phosphate [cytosol]

48. Cytidine diffusion extracellular to periplasm (CYTDtex)
   Cytidine [extracellular space] <=> Cytidine [periplasm]

49. Cytidine Transport in via Proton Symport, Reversible, periplasmatic (CYTDt2rpp)
   Cytidine [periplasm] + H+ [periplasm] <=> Cytidine [cytosol] + H+ [cytosol]

50. Clonazepam diffusion extracellular to periplasm (CZPtex)
   Clonazepam [extracellular space] <=> Clonazepam [periplasm]

51. Clonazepam transport, reversible, hypothetical reaction, periplasmatic (tCZPpp)
   Clonazepam [periplasm] <=> Clonazepam [cytosol]

52. 2-deoxyadenosine diffusion extracellular to periplasm (DAD_2tex)
   2-deoxyadenosine [extracellular space] <=> 2-deoxyadenosine [periplasm]

53. deoxyadenosine transport in via proton symport reversible, periplasmatic (DADNt2rpp)
   2-deoxyadenosine [periplasm] + H+ [periplasm] <=> 2-deoxyadenosine [cytosol] + H+ [cytosol]

54. Deoxycytidine diffusion extracellular to periplasm (DCYTtex)
   Deoxycytidine [extracellular space] <=> Deoxycytidine [periplasm]

55. deoxycytidine transport in via proton symport reversible, periplasmatic (DCYTt2rpp)
   Deoxycytidine [periplasm] + H+ [periplasm] <=> Deoxycytidine [cytosol] + H+ [cytosol]

56. Gemcitabine diffusion extracellular to periplasm (DFDCYTDtex)
   Gemcitabine [extracellular space] <=> Gemcitabine [periplasm]

57. Gemcitabine (2,2-difluorodeoxycytidine) Purine nucleoside ABC transporter, periplasmatic (DFDCYTDabcpp)
   ATP [cytosol] + Gemcitabine [periplasm] + H2O [cytosol] => ADP [cytosol] + Gemcitabine [cytosol] + H+ [cytosol] + phosphate [cytosol]

58. 2,2-Difluorodeoxyuridine export, periplasmatic (DFDURItepp)
   2,2-Difluorodeoxyuridine [cytosol] => 2,2-Difluorodeoxyuridine [periplasm]

59. 2,2-Difluorodeoxyuridine diffusion extracellular to periplasm (DFDURItex)
   2,2-Difluorodeoxyuridine [extracellular space] <=> 2,2-Difluorodeoxyuridine [periplasm]

60. Deoxyguanosine diffusion extracellular to periplasm (DGSNtex)
   Deoxyguanosine [extracellular space] <=> Deoxyguanosine [periplasm]

61. deoxyguanosine transport in via proton symport, periplasmatic (DGSNt2pp)
   Deoxyguanosine [periplasm] + H+ [periplasm] => Deoxyguanosine [cytosol] + H+ [cytosol]

62. Deoxyinosine diffusion extracellular to periplasm (DINtex)
   Deoxyinosine [extracellular space] <=> Deoxyinosine [periplasm]

63. deoxyinosine transport in via proton symport, periplasmatic (DINSt2pp)
   Deoxyinosine [periplasm] + H+ [periplasm] => Deoxyinosine [cytosol] + H+ [cytosol]

64. Deoxyuridine diffusion extracellular to periplasm (DURItex)
   Deoxyuridine [extracellular space] <=> Deoxyuridine [periplasm]

65. deoxyuridine transport in via proton symport, periplasmatic (DURIt2pp)
   Deoxyuridine [periplasm] + H+ [periplasm] => Deoxyuridine [cytosol] + H+ [cytosol]

66. Fe2+ diffusion extracellular to periplasm (FE2tex)
   Fe2+ [extracellular space] <=> Fe2+ [periplasm]

67. iron (II) transport via ABC system, periplasmatic (FE2abcpp)
   ATP [cytosol] + Fe2+ [periplasm] + H2O [cytosol] => ADP [cytosol] + Fe2+ [cytosol] + H+ [cytosol] + phosphate [cytosol]

68. Fe3+ diffusion extracellular to periplasm (FE3tex)
   Fe3+ [extracellular space] <=> Fe3+ [periplasm]

69. iron (III) transport via ABC system, periplasmatic (FE3abcpp), EC 3.6.3.30
   ATP [cytosol] + Fe3+ [periplasm] + H2O [cytosol] => ADP [cytosol] + Fe3+ [cytosol] + H+ [cytosol] + phosphate [cytosol]

70. D-Fructose diffusion extracellular to periplasm (FRUtex)
   D-Fructose [extracellular space] <=> D-Fructose [periplasm]

71. Fumarate diffusion extracellular to periplasm (FUMtex)
   Fumarate [extracellular space] <=> Fumarate [periplasm]

72. fumarate irreversible transport via symport, periplasmatic (FUMt2pp)
   Fumarate [periplasm] + H+ [periplasm] => Fumarate [cytosol] + H+ [cytosol]

73. D-Galactose diffusion extracellular to periplasm (GALtex)
   D-Galactose [extracellular space] <=> D-Galactose [periplasm]

74. glycolaldehyde diffusion extracellular to periplasm (GCALDtex)
   glycolaldehyde [extracellular space] <=> glycolaldehyde [periplasm]

75. Glycoaldehydye reversible transport, periplasmatic (GCALDtpp)
   glycolaldehyde [periplasm] <=> glycolaldehyde [cytosol]

76. D-glucose diffusion extracellular to periplasm (GLC_Dtex)
   D-glucose [extracellular space] <=> D-glucose [periplasm]

77. D-glucose transport via ABC system, periplasmatic (GLCabcpp), EC 3.6.3.17
   ATP [cytosol] + D-glucose [periplasm] + H2O [cytosol] => ADP [cytosol] + D-glucose [cytosol] + H+ [cytosol] + phosphate [cytosol]

78. L-glutamate diffusion extracellular to periplasm (GLU_Ltex)
   L-glutamate [extracellular space] <=> L-glutamate [periplasm]

79. Major Facilitator (Mfs) Tcdb:2.A.18.6.3, periplasmatic (r1144pp)
   L-glutamate [periplasm] + Sodium [periplasm] => L-glutamate [cytosol] + Sodium [cytosol]

80. glycine betaine diffusion extracellular to periplasm (GLYBtex)
   glycine betaine [extracellular space] <=> glycine betaine [periplasm]

81. Glycine betaine transport via ABC system, periplasmatic (GLYBabcpp)
   ATP [cytosol] + glycine betaine [periplasm] + H2O [cytosol] => ADP [cytosol] + glycine betaine [cytosol] + H+ [cytosol] + phosphate [cytosol]

82. Water diffusion extracellular to periplasm (H2Otex)
   H2O [extracellular space] <=> H2O [periplasm]

83. H2O Transport via Diffusion, periplasmatic (H2Otpp)
   H2O [periplasm] <=> H2O [cytosol]

84. Mercury (Hg+2) ABC transporter, periplasmatic (HG2abcpp)
   ATP [cytosol] + H2O [cytosol] + Hg2+ [cytosol] => ADP [cytosol] + H+ [cytosol] + Hg2+ [periplasm] + phosphate [cytosol]

85. Hg2+ diffusion extracellular to periplasm (HG2tex)
   Hg2+ [extracellular space] <=> Hg2+ [periplasm]

86. L-histidine diffusion extracellular to periplasm (HIS_Ltex)
   L-histidine [extracellular space] <=> L-histidine [periplasm]

87. L-histidine reversible transport via proton symport, periplasmatic (HISt2rpp)
   H+ [periplasm] + L-histidine [periplasm] <=> H+ [cytosol] + L-histidine [cytosol]

88. proton diffusion extracellular to periplasm (Htex)
   H+ [extracellular space] <=> H+ [periplasm]

89. Isochorismate diffusion extracellular to periplasm (ICHORtex)
   Isochorismate [extracellular space] <=> Isochorismate [periplasm]

90. Transport of Isochorismate, hypothetical reaction, periplasmatic (tICHORpp)
   Isochorismate [periplasm] <=> Isochorismate [cytosol]

91. L-isoleucine diffusion extracellular to periplasm (ILE_Ltex)
   L-isoleucine [extracellular space] <=> L-isoleucine [periplasm]

92. L-isoleucine reversible transport via proton symport, periplasmatic (ILEt2rpp)
   H+ [periplasm] + L-isoleucine [periplasm] <=> H+ [cytosol] + L-isoleucine [cytosol]

93. Transport of L-Isoleucine  via Sodium Symport, periplasmatic (ILEt4pp)
   L-isoleucine [periplasm] + Sodium [periplasm] => L-isoleucine [cytosol] + Sodium [cytosol]

94. Inosine diffusion extracellular to periplasm (INStex)
   Inosine [extracellular space] <=> Inosine [periplasm]

95. Inosine Transport in via Proton Symport, Reversible, periplasmatic (INSt2pp)
   H+ [periplasm] + Inosine [periplasm] <=> H+ [cytosol] + Inosine [cytosol]

96. Isocaproate diffusion extracellular to periplasm (ISOCAPRtex)
   Isocaproate [extracellular space] <=> Isocaproate [periplasm]

97. Isocaproate transport via proton symport, periplasmatic (ISOCAPRt2rpp)
   H+ [periplasm] + Isocaproate [periplasm] <=> H+ [cytosol] + Isocaproate [cytosol]

98. Isovalerate, 3-Methylbutanoate diffusion extracellular to periplasm (ISOVALtex)
   Isovalerate, 3-Methylbutanoate [extracellular space] <=> Isovalerate, 3-Methylbutanoate [periplasm]

99. Isovalerate transport via proton symport, periplasmatic (ISOVALt2rpp)
   H+ [periplasm] + Isovalerate, 3-Methylbutanoate [periplasm] <=> H+ [cytosol] + Isovalerate, 3-Methylbutanoate [cytosol]

100. Lactulose diffusion extracellular to periplasm (LACTLtex)
   Lactulose [extracellular space] <=> Lactulose [periplasm]

101. D-lactate diffusion extracellular to periplasm (LAC_Dtex)
   D-lactate [extracellular space] <=> D-lactate [periplasm]

102. D-Lactate Transport via Proton Symport, periplasmatic (D_LACt2pp)
   H+ [periplasm] + D-lactate [periplasm] <=> H+ [cytosol] + D-lactate [cytosol]

103. L-lactate diffusion extracellular to periplasm (LAC_Ltex)
   L-lactate [extracellular space] <=> L-lactate [periplasm]

104. L-Lactate Reversible Transport via Proton Symport, periplasmatic (L_LACt2rpp)
   H+ [periplasm] + L-lactate [periplasm] <=> H+ [cytosol] + L-lactate [cytosol]

105. L-leucine diffusion extracellular to periplasm (LEU_Ltex)
   L-leucine [extracellular space] <=> L-leucine [periplasm]

106. L-leucine reversible transport via proton symport, periplasmatic (LEUt2rpp)
   H+ [periplasm] + L-leucine [periplasm] <=> H+ [cytosol] + L-leucine [cytosol]

107. Transport of L-Leucine via Sodium Symport, periplasmatic (LEUt4pp)
   L-leucine [periplasm] + Sodium [periplasm] => L-leucine [cytosol] + Sodium [cytosol]

108. L-methionine diffusion extracellular to periplasm (MET_Ltex)
   L-methionine [extracellular space] <=> L-methionine [periplasm]

109. L-methionine transport via ABC system, periplasmatic (METabcpp)
   ATP [cytosol] + H2O [cytosol] + L-methionine [periplasm] => ADP [cytosol] + H+ [cytosol] + L-methionine [cytosol] + phosphate [cytosol]

110. L-methionine reversible transport via proton symport, periplasmatic (METt2rpp)
   H+ [periplasm] + L-methionine [periplasm] <=> H+ [cytosol] + L-methionine [cytosol]

111. magnesium diffusion extracellular to periplasm (MG2tex)
   magnesium [extracellular space] <=> magnesium [periplasm]

112. magnesium transport via ABC system, periplasmatic (MG2abcpp)
   ATP [cytosol] + H2O [cytosol] + magnesium [periplasm] => ADP [cytosol] + H+ [cytosol] + magnesium [cytosol] + phosphate [cytosol]

113. magnesium transport in/out via permease (no H+), periplasmatic (MGt5pp)
   magnesium [cytosol] <=> magnesium [periplasm]

114. Menaquinone Secretion/ Uptake (Menaquinone 8), periplasmatic (MK8tpp)
   Menaquinone 8 [cytosol] <=> Menaquinone 8 [periplasm]

115. Menaquinone 8 diffusion extracellular to periplasm (MQN8tex)
   Menaquinone 8 [extracellular space] <=> Menaquinone 8 [periplasm]

116. Mn2+ diffusion extracellular to periplasm (MN2tex)
   Mn2+ [extracellular space] <=> Mn2+ [periplasm]

117. manganese transport in via proton symport, periplasmatic (MNt2pp)
   H+ [periplasm] + Mn2+ [periplasm] => H+ [cytosol] + Mn2+ [cytosol]

118. Nitrous oxide diffusion extracellular to periplasm (N2Otex)
   Nitrous oxide [extracellular space] <=> Nitrous oxide [periplasm]

119. Nitrogen diffusion extracellular to periplasm (N2tex)
   Nitrogen [extracellular space] <=> Nitrogen [periplasm]

120. Sodium diffusion extracellular to periplasm (NA1tex)
   Sodium [extracellular space] <=> Sodium [periplasm]

121. Sodium Proton Antiporter (H:Na Is 1:1), periplasmatic (NAt3_1pp)
   H+ [periplasm] + Sodium [cytosol] <=> H+ [cytosol] + Sodium [periplasm]

122. Nitrosochloramphenicol diffusion extracellular to periplasm (NCHLPHNCLtex)
   Nitrosochloramphenicol [extracellular space] <=> Nitrosochloramphenicol [periplasm]

123. Nitrosochloramphenicol transport, reversible, hypothetical reaction, periplasmatic (tNCAPpp)
   Nitrosochloramphenicol [periplasm] <=> Nitrosochloramphenicol [cytosol]

124. Transport of Ammonium ion, periplasmatic (NH4tbpp)
   Ammonium [periplasm] <=> Ammonium [cytosol]

125. Ammonium diffusion extracellular to periplasm (NH4tex)
   Ammonium [extracellular space] <=> Ammonium [periplasm]

126. NMN diffusion extracellular to periplasm (NMNtex)
   NMN [extracellular space] <=> NMN [periplasm]

127. NMN permease, periplasmatic (NMNPpp)
   NMN [periplasm] => NMN [cytosol]

128. Nitrite diffusion extracellular to periplasm (NO2tex)
   Nitrite [extracellular space] <=> Nitrite [periplasm]

129. Nitric oxide diffusion extracellular to periplasm (NOtex)
   Nitric oxide [extracellular space] <=> Nitric oxide [periplasm]

130. Nitrazepam, Benzalin, Neozepam diffusion extracellular to periplasm (NZPtex)
   Nitrazepam, Benzalin, Neozepam [extracellular space] <=> Nitrazepam, Benzalin, Neozepam [periplasm]

131. Nitrazepam transport, reversible, hypothetical reaction, periplasmatic (tNZPpp)
   Nitrazepam, Benzalin, Neozepam [periplasm] <=> Nitrazepam, Benzalin, Neozepam [cytosol]

132. O2 diffusion extracellular to periplasm (O2tex)
   O2 [extracellular space] <=> O2 [periplasm]

133. O2 Transport (Diffusion), periplasmatic (O2tpp)
   O2 [periplasm] <=> O2 [cytosol]

134. Lead diffusion extracellular to periplasm (PBtex)
   Lead [extracellular space] <=> Lead [periplasm]

135. Lead (Pb+2) ABC transporter, periplasmatic (PBtpp)
   ATP [cytosol] + H2O [cytosol] + Lead [cytosol] => ADP [cytosol] + H+ [cytosol] + Lead [periplasm] + phosphate [cytosol]

136. Protoheme diffusion extracellular to periplasm (PHEMEtex)
   Protoheme [extracellular space] <=> Protoheme [periplasm]

137. Heme transport via ABC system, periplasmatic (HEMEtipp)
   ATP [cytosol] + H2O [cytosol] + Protoheme [periplasm] => ADP [cytosol] + H+ [cytosol] + Protoheme [cytosol] + phosphate [cytosol]

138. L-phenylalanine diffusion extracellular to periplasm (PHE_Ltex)
   L-phenylalanine [extracellular space] <=> L-phenylalanine [periplasm]

139. Pimelate diffusion extracellular to periplasm (PIMEtex)
   Pimelate [extracellular space] <=> Pimelate [periplasm]

140. pimelate transport via diffusion, reversible, periplasmatic (PIMEtrpp)
   Pimelate [periplasm] <=> Pimelate [cytosol]

141. Transport of Orthophosphate, periplasmatic (PIt6bpp)
   H+ [periplasm] + phosphate [periplasm] <=> H+ [cytosol] + phosphate [cytosol]

142. hydrogenphosphate diffusion extracellular to periplasm (PItex)
   phosphate [extracellular space] <=> phosphate [periplasm]

143. (R)-Pantothenate diffusion extracellular to periplasm (PNTO_Rtex)
   (R)-Pantothenate [extracellular space] <=> (R)-Pantothenate [periplasm]

144. Pantothenate transport via ECF transporter, periplasmatic (PNTOabcpp)
   ATP [cytosol] + H2O [cytosol] + (R)-Pantothenate [periplasm] => ADP [cytosol] + H+ [cytosol] + phosphate [cytosol] + (R)-Pantothenate [cytosol]

145. Diphosphate export via proton symport, periplasmatic (PPIt2epp)
   H+ [cytosol] + Diphosphate [cytosol] => H+ [periplasm] + Diphosphate [periplasm]

146. Diphosphate diffusion extracellular to periplasm (PPItex)
   Diphosphate [extracellular space] <=> Diphosphate [periplasm]

147. L-proline diffusion extracellular to periplasm (PRO_Ltex)
   L-proline [extracellular space] <=> L-proline [periplasm]

148. L-proline transport via ABC system, periplasmatic (PROabcpp)
   ATP [cytosol] + H2O [cytosol] + L-proline [periplasm] => ADP [cytosol] + H+ [cytosol] + phosphate [cytosol] + L-proline [cytosol]

149. Pyridoxamine diffusion extracellular to periplasm (PYDAMtex)
   Pyridoxamine [extracellular space] <=> Pyridoxamine [periplasm]

150. Pyridoxamine transport via ECF transporter, periplasmatic (PYDAMabcpp)
   ATP [cytosol] + H2O [cytosol] + Pyridoxamine [periplasm] => ADP [cytosol] + H+ [cytosol] + phosphate [cytosol] + Pyridoxamine [cytosol]

151. Pyridoxine diffusion extracellular to periplasm (PYDXNtex)
   Pyridoxine [extracellular space] <=> Pyridoxine [periplasm]

152. Pyridoxine transport via ECF transporter, periplasmatic (PYDXNabcpp)
   ATP [cytosol] + H2O [cytosol] + Pyridoxine [periplasm] => ADP [cytosol] + H+ [cytosol] + phosphate [cytosol] + Pyridoxine [cytosol]

153. Pyridoxal diffusion extracellular to periplasm (PYDXtex)
   Pyridoxal [extracellular space] <=> Pyridoxal [periplasm]

154. Pyridoxal transport via ECF transporter, periplasmatic (PYDXabcpp)
   ATP [cytosol] + H2O [cytosol] + Pyridoxal [periplasm] => ADP [cytosol] + H+ [cytosol] + phosphate [cytosol] + Pyridoxal [cytosol]

155. Ubiquinone-8 uptake via ABC transporter, periplasmatic (Q8abcpp)
   ATP [cytosol] + H2O [cytosol] + Ubiquinone-8 [periplasm] => ADP [cytosol] + H+ [cytosol] + phosphate [cytosol] + Ubiquinone-8 [cytosol]

156. Ubiquinone-8 diffusion extracellular to periplasm (Q8tex)
   Ubiquinone-8 [extracellular space] <=> Ubiquinone-8 [periplasm]

157. R406 diffusion extracellular to periplasm (R406tex)
   R406 [extracellular space] <=> R406 [periplasm]

158. R788 (Fostamatinib) diffusion extracellular to periplasm (R788tex)
   R788 (Fostamatinib) [extracellular space] <=> R788 (Fostamatinib) [periplasm]

159. Siroheme diffusion extracellular to periplasm (SHEMEtex)
   Siroheme [extracellular space] <=> Siroheme [periplasm]

160. Siroheme transport via ABC system, periplasmatic (SHEMEabcpp)
   ATP [cytosol] + H2O [cytosol] + Siroheme [periplasm] => ADP [cytosol] + H+ [cytosol] + phosphate [cytosol] + Siroheme [cytosol]

161. sulfate diffusion extracellular to periplasm (SO4tex)
   sulfate [extracellular space] <=> sulfate [periplasm]

162. sulfate transport in via proton symport, periplasmatic (SO4t2pp)
   H+ [periplasm] + sulfate [periplasm] <=> H+ [cytosol] + sulfate [cytosol]

163. Spermidine diffusion extracellular to periplasm (SPMDtex)
   Spermidine [extracellular space] <=> Spermidine [periplasm]

164. spermidine transport via ABC system, periplasmatic (SPMDabcpp), EC 3.6.3.31
   ATP [cytosol] + H2O [cytosol] + Spermidine [periplasm] => ADP [cytosol] + H+ [cytosol] + phosphate [cytosol] + Spermidine [cytosol]

165. Sorivudine diffusion extracellular to periplasm (SRVtex)
   Sorivudine [extracellular space] <=> Sorivudine [periplasm]

166. Sorivudine transport in via proton symport, periplasmatic (SRVt2pp)
   H+ [periplasm] + Sorivudine [periplasm] => H+ [cytosol] + Sorivudine [cytosol]

167. Succinate diffusion extracellular to periplasm (SUCCtex)
   Succinate [extracellular space] <=> Succinate [periplasm]

168. succinate transport via proton symport, periplasmatic (SUCCt2rpp)
   H+ [periplasm] + Succinate [periplasm] <=> H+ [cytosol] + Succinate [cytosol]

169. Sucrose diffusion extracellular to periplasm (SUCRtex)
   Sucrose [extracellular space] <=> Sucrose [periplasm]

170. sucrose transport in via proton symport, periplasmatic (SUCRt2pp)
   H+ [periplasm] + Sucrose [periplasm] => H+ [cytosol] + Sucrose [cytosol]

171. Thiamin diffusion extracellular to periplasm (THMtex)
   Thiamin [extracellular space] <=> Thiamin [periplasm]

172. thiamine transport via ABC system, periplasmatic (THMabcpp)
   ATP [cytosol] + H2O [cytosol] + Thiamin [periplasm] => ADP [cytosol] + H+ [cytosol] + phosphate [cytosol] + Thiamin [cytosol]

173. Thymidine diffusion extracellular to periplasm (THYMDtex)
   Thymidine [extracellular space] <=> Thymidine [periplasm]

174. Thymidine Transport in via Proton Symport Reversible, periplasmatic (THMDt2rpp)
   H+ [periplasm] + Thymidine [periplasm] <=> H+ [cytosol] + Thymidine [cytosol]

175. L-tryptophan diffusion extracellular to periplasm (TRP_Ltex)
   L-tryptophan [extracellular space] <=> L-tryptophan [periplasm]

176. L-tryptophan reversible transport via proton symport, periplasmatic (TRPt2rpp)
   H+ [periplasm] + L-tryptophan [periplasm] <=> H+ [cytosol] + L-tryptophan [cytosol]

177. uracil diffusion extracellular to periplasm (URAtex)
   uracil [extracellular space] <=> uracil [periplasm]

178. uracil transport in via proton symport, periplasmatic (URAt2pp)
   H+ [periplasm] + uracil [periplasm] => H+ [cytosol] + uracil [cytosol]

179. Uridine diffusion extracellular to periplasm (URItex)
   Uridine [extracellular space] <=> Uridine [periplasm]

180. Uridine Transport in via Proton Symport Reversible, periplasmatic (URIt2rpp)
   H+ [periplasm] + Uridine [periplasm] <=> H+ [cytosol] + Uridine [cytosol]

181. L-valine diffusion extracellular to periplasm (VAL_Ltex)
   L-valine [extracellular space] <=> L-valine [periplasm]

182. L-valine reversible transport via proton symport, periplasmatic (VALt2rpp)
   H+ [periplasm] + L-valine [periplasm] <=> H+ [cytosol] + L-valine [cytosol]

183. L-Valine Transport in via Sodium Symport, periplasmatic (VALt4pp)
   Sodium [periplasm] + L-valine [periplasm] => Sodium [cytosol] + L-valine [cytosol]